One subsystem of EMBL GEMs Paraburkholderia kururiensis subsp thiooxydans NBRC 107107, a genome-scale metabolic model of Paraburkholderia kururiensis subsp thiooxydans NBRC 107107: 12 reactions and 16 genes.
The model file names no subsystems; reactions are grouped by the subsystem or pathway that their identifiers have in BiGG, VMH, KEGG or MetaCyc, so a group may be only a fragment of its pathway.

1. Acetate kinase, EC 2.7.2.15
   Acetate + ATP ⇌ Acetyl phosphate + ADP  (cytosol)
   Genes: WP_017774340.1 or WP_042301638.1

2. Phosphotransacetylase, EC 2.3.1.8
   Acetyl-CoA + Phosphate ⇌ Acetyl phosphate + CoA  (cytosol)
   Genes: WP_042301785.1

3. Acetyl-CoA synthetase, EC 6.2.1.1
   Acetate + ATP + CoA → Acetyl-CoA + AMP + Diphosphate  (cytosol)
   Genes: WP_042299780.1

4. Acetaldehyde dehydrogenase (acetylating), EC 1.2.1.10
   Acetaldehyde + CoA + NAD+ ⇌ Acetyl-CoA + H+ + NADH  (cytosol)
   Genes: WP_042301802.1 or WP_042303767.1

5. Succinyl-CoA:acetate CoA transferase, EC 2.8.3.18
   Acetate + Succinyl-CoA ⇌ Acetyl-CoA + Succinate  (cytosol)
   Genes: WP_042300802.1

6. Aldose reductase (acetol)
   Acetol + H+ + NADPH → (S)-Propane-1,2-diol + NADP+  (cytosol)

7. D-Lactaldehyde NAD+ oxidoreductase (glutathione-formylating)
   Reduced glutathione + D-Lactaldehyde + NAD+ ⇌ H+ + (R)-S-Lactoylglutathione + NADH  (cytosol)
   Genes: ACYQ4Q_RS01730 [WP_042299558_1]

8. D-lactate dehydrogenase, EC 1.1.1.28
   D-Lactate + NAD+ ⇌ H+ + NADH + Pyruvate  (cytosol)
   Genes: WP_042299645.1 or WP_042302412.1

9. Pyruvate flavodoxin oxidoreductase, EC 1.2.7.-, 1.2.7.1
   CoA + H+ + Pyruvate + Flavodoxin (oxidized) - obsolete → Acetyl-CoA + CO2 + Flavodoxin (reduced) - obsolete  (cytosol)
   Genes: (WP_042298821.1 and WP_042300433.1) or (WP_042300433.1 and WP_042302806.1)

10. Oxaloacetate decarboxylase, EC 4.1.1.3
   H+ + Oxaloacetate → CO2 + Pyruvate  (cytosol)
   Genes: WP_042302487.1

11. Alcohol dehydrogenase  reverse rxn  acetaldehyde   ethanol, EC 1.1.1.71
   Acetaldehyde + H+ + NADH → Ethanol + NAD+  (cytosol)
   Genes: WP_042303692.1 or WP_042304040.1

12. Alcohol dehydrogenase (ethanol), EC 1.1.1.71
   Ethanol + NAD+ ⇌ Acetaldehyde + H+ + NADH  (cytosol)
   Genes: ACYQ4Q_RS01730 [WP_042299558_1] or WP_042303692.1 or WP_042304040.1

Genes: WP_042301802.1, WP_042303767.1, WP_017774340.1, WP_042301638.1, WP_042299780.1, WP_042303692.1, WP_042304040.1, ACYQ4Q_RS01730, WP_042299645.1, WP_042302412.1, WP_042302487.1, WP_042298821.1, WP_042300433.1, WP_042302806.1, WP_042301785.1, WP_042300802.1

Subsystem: Pyruvate metabolism